Isoprenoid biosynthesis in Cobetia marina JCM 21022

Genome GCF_001720485.1 (Gammaproteobacteria); 12 of 18 orthologous groups present.

- GlpA, Glycerol-3-phosphate dehydrogenase (COG0578; EC 1.1.5.3): BFX80_RS05355 (WP_084208136.1, 500 aa)
  a quinone + sn-glycerol 3-phosphate = dihydroxyacetone phosphate + a quinol
- GpsA, Glycerol-3-phosphate dehydrogenase (COG0240; EC 1.1.1.94): BFX80_RS12520 (WP_084209087.1, 375 aa)
  (1) sn-glycerol 3-phosphate + NAD(+) = dihydroxyacetone phosphate + NADH + H(+). (2) sn-glycerol 3-phosphate + NADP(+) = dihydroxyacetone phosphate + NADPH + H(+)
- DAK1, Dihydroxyacetone kinase (COG2376; EC 2.7.1.29;EC 2.7.1.121): BFX80_RS17745 (WP_205632731.1, 398 aa), BFX80_RS17750 (WP_205632732.1, 208 aa)
  dihydroxyacetone + ATP = dihydroxyacetone phosphate + ADP + H(+); dihydroxyacetone + phosphoenolpyruvate = dihydroxyacetone phosphate + pyruvate
- Idi, Isopentenyldiphosphate isomerase (COG1443; EC 5.3.3.2): BFX80_RS02825 (WP_240499649.1, 170 aa)
  isopentenyl diphosphate = dimethylallyl diphosphate
- LldD, Isopentenyl-diphosphate delta-isomerase (COG1304; EC 5.3.3.2): BFX80_RS10420 (WP_077376993.1, 390 aa)
  isopentenyl diphosphate = dimethylallyl diphosphate
- Dxr, 1-deoxy-D-xylulose 5-phosphate reductoisomerase (COG0743; EC 1.1.1.267): BFX80_RS01640 (WP_084209578.1, 406 aa)
  2-C-methyl-D-erythritol 4-phosphate + NADP(+) = 1-deoxy-D-xylulose 5-phosphate + NADPH + H(+)
- IspA, Geranylgeranyl pyrophosphate synthase (COG0142; EC 2.5.1.10): BFX80_RS00865 (WP_084209569.1, 329 aa), BFX80_RS17290 (WP_167593069.1, 308 aa)
  isopentenyl diphosphate + (2E)-geranyl diphosphate = (2E,6E)-farnesyl diphosphate + diphosphate
- IspD, 2-C-methyl-D-erythritol 4-phosphate cytidylyltransferase (COG1211; EC 2.7.7.60): BFX80_RS04280 (WP_084208044.1, 260 aa)
  2-C-methyl-D-erythritol 4-phosphate + CTP + H(+) = 4-CDP-2-C-methyl-D-erythritol + diphosphate
- IspE, 4-diphosphocytidyl-2-C-methyl-D-erythritol 2-phosphate synthase (COG1947; EC 2.7.1.148): BFX80_RS14225 (WP_136938355.1, 292 aa)
  4-CDP-2-C-methyl-D-erythritol + ATP = 4-CDP-2-C-methyl-D-erythritol 2-phosphate + ADP + H(+)
- IspF, 2-C-methyl-D-erythritol 2,4-cyclodiphosphate synthase (COG0245; EC 4.6.1.12): BFX80_RS04285 (WP_205632762.1, 168 aa)
  4-CDP-2-C-methyl-D-erythritol 2-phosphate = 2-C-methyl-D-erythritol 2,4-cyclic diphosphate + CMP
- IspG, 4-hydroxy-3-methylbut-2-enyl diphosphate synthase IspG/GcpE (COG0821; EC 1.17.7.1;EC 1.17.7.3): BFX80_RS02720 (WP_077380065.1, 371 aa)
  (2E)-4-hydroxy-3-methylbut-2-enyl diphosphate + 2 oxidized [2Fe-2S]-[ferredoxin] + H2O = 2-C-methyl-D-erythritol 2,4-cyclic diphosphate + 2 reduced [2Fe-2S]-[ferredoxin] + H(+); (2E)-4-hydroxy-3-methylbut-2-enyl diphosphate + oxidized [flavodoxin] + H2O + 2 H(+) = 2-C-methyl-D-erythritol 2,4-cyclic diphosphate + reduced [flavodoxin]
- IspH, 4-Hydroxy-3-methylbut-2-enyl diphosphate reductase IspH (COG0761; EC 1.17.7.4): BFX80_RS00920 (WP_084207759.1, 322 aa)
  (1) isopentenyl diphosphate + 2 oxidized [2Fe-2S]-[ferredoxin] + H2O = (2E)-4-hydroxy-3-methylbut-2-enyl diphosphate + 2 reduced [2Fe-2S]-[ferredoxin] + 2 H(+). (2) dimethylallyl diphosphate + 2 oxidized [2Fe-2S]-[ferredoxin] + H2O = (2E)-4-hydroxy-3-methylbut-2-enyl diphosphate + 2 reduced [2Fe-2S]-[ferredoxin] + 2 H(+)
Not found in this genome: GldA (COG0371), PksG (COG3425), HMG1 (COG1257), ERG12 (COG1577), ERG8 (COG3890), MVD1 (COG3407)
